Catabolism of salicylate esters (SalAR Operon activation) (SMP0646766)

Organism: Kingella oralis ATCC 51147
Category: Metabolite Pathway / Metabolic
Propagated by homology from SMP0290493

Proteins
RpoA

Genes in the diagram
GCWU000324_02624, pilQ, GCWU000324_00458, rpoA, rpoZ, hpnE

Compounds and other labels in the diagram
Catechol; NAD; NADH; Oxygen; Promoter; Salicylic acid; Water

Description
The salAR operon in Acinetobacter sp. strain ADP1 is a sophisticated regulatory unit that plays a crucial role in the catabolism of salicylate, a compound that can originate from sources such as ethyl salicylate. When the concentration of salicylate in the environment reaches a high level, it acts as an inducer for the regulatory protein SalR. Upon its activation, SalR binds to the promoter region of the salAR operon, initiating the transcription of its genes. This process primarily enhances the expression of salA, which encodes salicylate hydroxylase. This enzyme catalyzes the conversion of salicylate into catechol, an important metabolic intermediate. Once produced, catechol is further processed by the catBCIJFD operon, which is integral to the subsequent degradation pathway. This operon facilitates the transformation of catechol into 3-Oxoadipate , which is then broken down into succinate. Succinate is a pivotal component that enters the tricarboxylic acid (TCA) cycle, thereby contributing to the organism’s energy production. Through this metabolic route, Acinetobacter sp. strain ADP1 not only efficiently utilizes salicylate and its derivatives as carbon sources but also integrates the breakdown products into its broader energy-generating pathways. This seamless transition from salicylate to catechol and subsequently to succinate underscores the intricacy and efficiency of metabolic regulation in responses to environmental cues, illustrating the organism's ability to adapt to diverse substrates and optimize its energy yield.